# Vesicle trafficking > exocytic trafficking > secretory vesicle trafficking > membrane trafficking factor (GFS9)

Organism: Hordeum vulgare
Source: MapMan bin assignment (PLAZA 5.0)

Genes assigned to this bin (1):
- Horvu_MOREX_2H01G394200

Identifier: 22.5.3.1
Parent bin: Vesicle trafficking > exocytic trafficking > secretory vesicle trafficking
